A KEGG organism pathway
Organism: Salegentibacter sp. T436 (Prokaryotes > Bacteria > Bacteroidota > Salegentibacter)
Genes are placed on KEGG's reference pathway by orthology. The organism may not use every step.
Only part of this genome's gene assignments is listed here.

[Reactions]
- 4-Hydroxy-2-oxopentanoate => Pyruvate + Acetaldehyde. Acetaldehyde + Pyruvate <=> 4-Hydroxy-2-oxopentanoate (R00750, EC 4.1.3.39). Catalysed by 4-hydroxy 2-oxovalerate aldolase: AO058_10740.

This pathway is Xylene degradation - Salegentibacter sp. T436.
KEGG pathway salt00622
Class: Metabolism > Xenobiotics biodegradation and metabolism
